A KEGG organism pathway
Organism: Candidatus Velamenicoccus archaeovorus (Prokaryotes > Bacteria > Omnitrophota > Velamenicoccus)
The steps and any description are KEGG's general ones. This genome's genes are matched to them by orthology.
Only part of this genome's gene assignments is listed here.

Reactions
  Hexadecanoic acid <=> Palmitoyl-CoA. ATP + Hexadecanoic acid + CoA <=> AMP + Palmitoyl-CoA + Diphosphate (R01280, EC 6.2.1.3). Catalysed by long-chain-fatty-acid---CoA ligase: BU251_03635, BU251_07940.

This pathway is Fatty acid degradation - Candidatus Velamenicoccus archaeovorus.
KEGG pathway vai00071
Class: Metabolism > Lipid metabolism

Modules complete in this genome
  beta-Oxidation, acyl-CoA synthesis (M00086)
